# Vesicle trafficking > retrograde trafficking > Retromer-mediated protein recycling > Retromer complex > component VPS35

Organism: Glycine max
Source: MapMan bin assignment (MapMan store resource 533)

Genes assigned to this bin (6):
- glyma.09g073500
- glyma.14g121900
- LOC100775573 (vacuolar protein sorting-associated protein 35B)
- LOC100778365 (vacuolar protein sorting-associated protein 35B)
- LOC100809289 (vacuolar protein sorting-associated protein 35A)
- LOC100811902 (vacuolar protein sorting-associated protein 35A)

Identifier: 22.2.4.1.1
Parent bin: Vesicle trafficking > retrograde trafficking > Retromer-mediated protein recycling > Retromer complex
